# DNA replication - Battus philenor (pipe-vine swallowtail)
KEGG pathway bphi03030
Organism: Battus philenor (pipe-vine swallowtail) (Eukaryotes > Animals > Insects > Lepidoptera)
Genes are placed on KEGG's reference pathway by orthology. The organism may not use every step.
Class: Genetic Information Processing > Replication and repair

## Genes
* mtSSB (137928737): (RefSeq) single-stranded DNA-binding protein, mitochondrial [K03111]
* rnh1 (137929659): ribonuclease H1-like [K03469; EC 3.1.26.4]
* RpA-70 (137933582): (RefSeq) replication protein [K07466]
* Pcna (137930944): proliferating cell nuclear antigen [K04802]
* Dna2 (137924083): (RefSeq) DNA replication ATP-dependent helicase/nuclease DNA2 [K10742; EC 5.6.2.3, 3.1.-.-]
* Fen1 (137925448): (RefSeq) flap endonuclease 1 [K04799; EC 3.1.-.-]
* DNAlig1 (137925397): (RefSeq) DNA ligase 1 [K10747; EC 6.5.1.1, 6.5.1.6, 6.5.1.7]
* DNApol-alpha180 (137929344): (RefSeq) DNA polymerase alpha catalytic subunit [K02320; EC 2.7.7.7]
* DNApol-alpha73 (137919623): (RefSeq) DNA polymerase alpha subunit [K02321]
* DNApol-alpha50 (137930205): (RefSeq) DNA primase small subunit [K02684; EC 2.7.7.102]
* Prim2 (137922221): (RefSeq) DNA primase large subunit [K02685]
* 137927145: DNA primase large subunit-like [K02685]
* PolD1 (137930684): (RefSeq) DNA polymerase delta catalytic subunit [K02327; EC 2.7.7.7]
* PolD2 (137919324): (RefSeq) DNA polymerase delta subunit 2 isoform X1 [K02328]
* 137926185: DNA polymerase delta subunit 3-like [K03504]
* DNApol-epsilon255 (137919758): (RefSeq) DNA polymerase epsilon catalytic subunit 1 [K02324; EC 2.7.7.7]
* DNApol-epsilon58 (137924625): (RefSeq) DNA polymerase epsilon subunit 2 [K02325; EC 2.7.7.7]
* Chrac-14 (137924997): (RefSeq) DNA polymerase epsilon subunit 3 [K02326; EC 2.7.7.7]
* PolE4 (137931139): DNA polymerase epsilon subunit 4-like [K03506; EC 2.7.7.7]
* Mcm2 (137920199): (RefSeq) DNA replication licensing factor Mcm2 [K02540; EC 5.6.2.3]
* Mcm3 (137923382): (RefSeq) DNA replication licensing factor Mcm3 [K02541; EC 5.6.2.3]
* dpa (137921345): (RefSeq) DNA replication licensing factor MCM4 isoform X1 [K02212; EC 5.6.2.3]
* Mcm5 (137920078): (RefSeq) DNA replication licensing factor Mcm5 [K02209; EC 5.6.2.3]
* Mcm6 (137925929): (RefSeq) DNA replication licensing factor Mcm6 [K02542; EC 5.6.2.3]
* Mcm7 (137929453): (RefSeq) DNA replication licensing factor Mcm7 [K02210; EC 5.6.2.3]
* RPA2 (137933253): (RefSeq) replication protein [K10739]
* Gnf1 (137929352): (RefSeq) replication factor [K10754]
